L-tryptophan biosynthesis in Microbacterium thalassium

Class: Amino-acid biosynthesis. Proteins placed by automatic annotation (unreviewed entries).

Sub-pathway: L-tryptophan from chorismate
Step 2 of 5: anthranilate phosphoribosyltransferase (EC 2.4.2.18). Genes: trpD (HD594_002019, A0A7X0FRE7)
  N-(5-phospho-beta-D-ribosyl)anthranilate + diphosphate = 5-phospho-alpha-D-ribose 1-diphosphate + anthranilate [RHEA:11768]
Step 4 of 5: indole-3-glycerol-phosphate synthase (EC 4.1.1.48). Genes: HD594_002171 (A0A7X0FQI8)
  1-(2-carboxyphenylamino)-1-deoxy-D-ribulose 5-phosphate + H(+) = (1S,2R)-1-C-(indol-3-yl)glycerol 3-phosphate + CO2 + H2O [RHEA:23476]
Step 5 of 5: tryptophan synthase (EC 4.2.1.20). Genes: trpB (HD594_002170, A0A7X0FQJ1), trpA (HD594_002169, A0A7X0FRS1)
  (1S,2R)-1-C-(indol-3-yl)glycerol 3-phosphate + L-serine = D-glyceraldehyde 3-phosphate + L-tryptophan + H2O [RHEA:10532]
